MapMan bin: Protein modification > phosphorylation > protein serine/threonine phosphatase superfamily > PPP Fe-Zn-dependent phosphatase families > PP2A-class  phosphatase complexes > regulatory component B2
Species: Gossypium hirsutum
Database: MapMan bin assignment (PLAZA 5.0)
Identifier: 18.4.25.1.2.4
Parent bin: Protein modification > phosphorylation > protein serine/threonine phosphatase superfamily > PPP Fe-Zn-dependent phosphatase families > PP2A-class  phosphatase complexes

Genes assigned to this bin (15):
- Gohir.D09G230400
- Gohir.D07G220600
- Gohir.A11G247000
- Gohir.A13G167200
- Gohir.D08G234600
- Gohir.A08G217600
- Gohir.A10G161800
- Gohir.D11G257200
- Gohir.A10G110600
- Gohir.D13G172700
- Gohir.D10G156200
- Gohir.D10G168300
- Gohir.D07G156500
- Gohir.A07G150200
- Gohir.A07G214100
